Lipid IV(A) biosynthesis in Marinobacter santoriniensis NKSG1

Class: Glycolipid biosynthesis. Proteins placed by automatic annotation (unreviewed entries).

Sub-pathway: lipid IV(A) from (3R)-3-hydroxytetradecanoyl-[acyl-carrier-protein] and UDP-N-acetyl-alpha-D-glucosamine
Step 1 of 6: acyl-[acyl-carrier-protein]--UDP-N-acetylglucosamine O-acyltransferase (EC 2.3.1.129). Genes: lpxA (MSNKSG1_03131, M7CV61)
  a (3R)-hydroxyacyl-[ACP] + UDP-N-acetyl-alpha-D-glucosamine = a UDP-3-O-[(3R)-3-hydroxyacyl]-N-acetyl-alpha-D-glucosamine + holo-[ACP] [RHEA:67812]
Step 2 of 6: UDP-3-O-acyl-N-acetylglucosamine deacetylase (EC 3.5.1.108). Genes: lpxC (MSNKSG1_00171, M7DIM4)
  a UDP-3-O-[(3R)-3-hydroxyacyl]-N-acetyl-alpha-D-glucosamine + H2O = a UDP-3-O-[(3R)-3-hydroxyacyl]-alpha-D-glucosamine + acetate [RHEA:67816]
Step 4 of 6: UDP-2,3-diacylglucosamine diphosphatase (EC 3.6.1.54). Genes: lpxH (MSNKSG1_07763, M7CU91)
  UDP-2-N,3-O-bis[(3R)-3-hydroxytetradecanoyl]-alpha-D-glucosamine + H2O = 2-N,3-O-bis[(3R)-3-hydroxytetradecanoyl]-alpha-D-glucosaminyl 1-phosphate + UMP + 2 H(+) [RHEA:25213]
Step 6 of 6: tetraacyldisaccharide 4'-kinase (EC 2.7.1.130). Genes: lpxK (MSNKSG1_07298, M7DDB2)
  a lipid A disaccharide + ATP = a lipid IVA + ADP + H(+) [RHEA:67840]
